L-arginine biosynthesis in Pseudoalteromonas espejiana

Class: Amino-acid biosynthesis. Proteins placed by automatic annotation (unreviewed entries).

Sub-pathway: N(2)-acetyl-L-ornithine from L-glutamate
Step 2 of 4: acetylglutamate kinase (EC 2.7.2.8). Genes: argB (PES01_16270, A0A510XUS8)
  N-acetyl-L-glutamate + ATP = N-acetyl-L-glutamyl 5-phosphate + ADP [RHEA:14629]
Step 3 of 4: N-acetyl-gamma-glutamyl-phosphate reductase (EC 1.2.1.38). Genes: argC (PES01_16280, A0A510XUV6)
  N-acetyl-L-glutamate 5-semialdehyde + phosphate + NADP(+) = N-acetyl-L-glutamyl 5-phosphate + NADPH + H(+) [RHEA:21588]
Step 4 of 4: acetylornithine transaminase (EC 2.6.1.11). Genes: argD (PES01_04830, A0A510XRI1), argD (PES01_23410, A0A510XWS2)
  N(2)-acetyl-L-ornithine + 2-oxoglutarate = N-acetyl-L-glutamate 5-semialdehyde + L-glutamate [RHEA:18049]

Sub-pathway: carbamoyl phosphate from bicarbonate
Step 1 of 1: carbamoyl-phosphate synthase (glutamine-hydrolyzing) (EC 6.3.5.5). Genes: carA (PES01_21050, A0A510XW48)
  hydrogencarbonate + L-glutamine + 2 ATP + H2O = carbamoyl phosphate + L-glutamate + 2 ADP + phosphate + 2 H(+) [RHEA:18633]
  L-glutamine + H2O = L-glutamate + NH4(+) [RHEA:15889]
Step 1 of 1: carbamoyl-phosphate synthase (glutamine-hydrolyzing) (EC 6.3.5.5); carbamoyl-phosphate synthase (ammonia) (EC 6.3.4.16). Genes: carB (PES01_21040, A0A510XWC2)
  hydrogencarbonate + L-glutamine + 2 ATP + H2O = carbamoyl phosphate + L-glutamate + 2 ADP + phosphate + 2 H(+) [RHEA:18633]
  hydrogencarbonate + NH4(+) + 2 ATP = carbamoyl phosphate + 2 ADP + phosphate + 2 H(+) [RHEA:18029]

Sub-pathway: L-arginine from L-ornithine and carbamoyl phosphate
Step 2 of 3: argininosuccinate synthase (EC 6.3.4.5). Genes: argG (PES01_16250, A0A510XUT0)
  L-citrulline + L-aspartate + ATP = 2-(N(omega)-L-arginino)succinate + AMP + diphosphate + H(+) [RHEA:10932]
Step 3 of 3: argininosuccinate lyase (EC 4.3.2.1); amino-acid N-acetyltransferase (EC 2.3.1.1). Genes: argH (PES01_16240, A0A510XUV2)
  2-(N(omega)-L-arginino)succinate = fumarate + L-arginine [RHEA:24020]
  L-glutamate + acetyl-CoA = N-acetyl-L-glutamate + CoA + H(+) [RHEA:24292]

Not placed at a step:
Other members. Genes: argR (PES01_06100, A0A510XRZ5)
